# AALP_AA5G225400 targets

Organism: Arabis alpina
Source: PlantRegMap
Method: promoter motif matches that lie in conserved elements or pass the FunTFBS conservation filter

Targets with a functional binding site (FunTFBS) (4):
AALP_AA6G298200, AALP_AA8G260900, AALP_AA5G128600, AALP_AA3G266700

Targets with a motif in a conserved element (62):
AALP_AA8G397600, AALP_AA8G510500, AALP_AA3G075500, AALP_AA1G293500, AALP_AA7G154800, AALP_AA3G009200, AALP_AA2G097100, AALP_AA5G000100, AALP_AAs63430U000100, AALP_AA8G095700, AALP_AA4G129600, AALP_AA4G136200, AALP_AA8G375100, AALP_AA8G314800, AALP_AA1G170000, AALP_AA3G317000, AALP_AA4G077400, AALP_AA3G199200, AALP_AA2G191600, AALP_AA8G108900, AALP_AA5G123900, AALP_AA8G230700, AALP_AA3G089000, AALP_AA8G446700, AALP_AA8G070600,
AALP_AAs47561U001100, AALP_AA7G078500, AALP_AA8G252200, AALP_AA8G395000, AALP_AA3G110200, AALP_AA8G370000, AALP_AA2G202500, AALP_AA8G283900, AALP_AA1G219800, AALP_AA7G269000, AALP_AA4G249200, AALP_AA8G233900, AALP_AA3G144200, AALP_AA1G071500, AALP_AA8G267500, AALP_AA1G209400, AALP_AAs67877U000100, AALP_AAs51353U000500, AALP_AA8G456800, AALP_AA8G481400, AALP_AA6G050000, AALP_AA8G202300, AALP_AA1G219900, AALP_AA8G311900, AALP_AA7G154900,
AALP_AA5G000200, AALP_AA3G373200, AALP_AA6G312200, AALP_AA3G024200, AALP_AA1G320200, AALP_AA8G171400, AALP_AA8G275400, AALP_AA3G196500, AALP_AA2G202400, AALP_AA5G031700, AALP_AA4G230900, AALP_AA5G074900
